Folate biosynthesis - Methylobacterium mesophilicum
KEGG pathway mmes00790
Organism: Methylobacterium mesophilicum (Prokaryotes > Bacteria > Alphaproteobacteria > Methylobacterium)
Derived from the reference map by orthology, which does not show that the pathway is active here.
Only part of this genome's gene assignments is listed here.
Class: Metabolism > Metabolism of cofactors and vitamins

[PreQ1 biosynthesis, GTP => 7-Aminomethyl-7-deazaguanine (module M00988, complete in this genome)]
(1) GTP => Formamidopyrimidine nucleoside triphosphate. GTP + H2O <=> Formamidopyrimidine nucleoside triphosphate (R00428, EC 3.5.4.16). Catalysed by GTP cyclohydrolase IA: folE (MMSR116_09910).
(2) Formamidopyrimidine nucleoside triphosphate => 2,5-Diaminopyrimidine nucleoside triphosphate. Formamidopyrimidine nucleoside triphosphate + H2O <=> 2,5-Diaminopyrimidine nucleoside triphosphate + Formate (R05046, EC 3.5.4.16). Catalysed by GTP cyclohydrolase IA: folE.
(3) 2,5-Diaminopyrimidine nucleoside triphosphate <=> 2,5-Diamino-6-(5'-triphosphoryl-3',4'-trihydroxy-2'-oxopentyl)-amino-4-oxopyrimidine (R05048, EC 3.5.4.16). Catalysed by GTP cyclohydrolase IA: folE.
(4) 2,5-Diamino-6-(5'-triphosphoryl-3',4'-trihydroxy-2'-oxopentyl)-amino-4-oxopyrimidine => 7,8-Dihydroneopterin 3'-triphosphate. 7,8-Dihydroneopterin 3'-triphosphate + H2O <=> 2,5-Diamino-6-(5'-triphosphoryl-3',4'-trihydroxy-2'-oxopentyl)-amino-4-oxopyrimidine (R04639, EC 3.5.4.16). Catalysed by GTP cyclohydrolase IA: folE.
(5) 7,8-Dihydroneopterin 3'-triphosphate => 6-Carboxy-5,6,7,8-tetrahydropterin. 7,8-Dihydroneopterin 3'-triphosphate + H2O <=> 6-Carboxy-5,6,7,8-tetrahydropterin + Acetaldehyde + Triphosphate (R09959, EC 4.1.2.50). Catalysed by 6-pyruvoyltetrahydropterin/6-carboxytetrahydropterin synthase: queD (MMSR116_25490).
(6) 6-Carboxy-5,6,7,8-tetrahydropterin => 7-Carboxy-7-carbaguanine. 6-Carboxy-5,6,7,8-tetrahydropterin <=> 7-Carboxy-7-carbaguanine + Ammonia (R10002, EC 4.3.99.3). Catalysed by 7-carboxy-7-deazaguanine synthase: queE (MMSR116_21525).
(7) 7-Carboxy-7-carbaguanine => 7-Cyano-7-carbaguanine. 2 ATP + Ammonia + 7-Carboxy-7-carbaguanine <=> 2 AMP + 2 Diphosphate + 7-Cyano-7-carbaguanine (R09978, EC 6.3.4.20). Catalysed by 7-cyano-7-deazaguanine synthase: queC (MMSR116_25485).
(8) 7-Cyano-7-carbaguanine => 7-Aminomethyl-7-carbaguanine. 7-Aminomethyl-7-carbaguanine + 2 NADP+ <=> 7-Cyano-7-carbaguanine + 2 NADPH + 2 H+ (R07605, EC 1.7.1.13). Catalysed by 7-cyano-7-deazaguanine reductase: queF (MMSR116_26150).

[Molybdenum cofactor biosynthesis, GTP => molybdenum cofactor (module M00880, partly present)]
(1) GTP => (8S)-3',8-Cyclo-7,8-dihydroguanosine 5'-triphosphate. GTP + S-Adenosyl-L-methionine + Reduced acceptor <=> (8S)-3',8-Cyclo-7,8-dihydroguanosine 5'-triphosphate + 5'-Deoxyadenosine + L-Methionine + Acceptor (R09394, EC 4.1.99.22). Catalysed by GTP 3',8-cyclase: moaA (MMSR116_10210).
(2) (8S)-3',8-Cyclo-7,8-dihydroguanosine 5'-triphosphate => Precursor Z. (8S)-3',8-Cyclo-7,8-dihydroguanosine 5'-triphosphate + H2O <=> Precursor Z + Diphosphate (R11372, EC 4.6.1.17). Catalysed by cyclic pyranopterin monophosphate synthase: moaC (MMSR116_15390).
(3) Precursor Z => Molybdopterin. Precursor Z + 2 Thiocarboxy-[sulfur-carrier protein] <=> Molybdopterin + 2 Sulfur-carrier protein (R09395, EC 2.8.1.12). Catalysed by molybdopterin synthase catalytic subunit: MMSR116_20420.
(4) Molybdopterin => Adenylated molybdopterin. ATP + Molybdopterin <=> Diphosphate + Adenylated molybdopterin (R09726, EC 2.7.7.75). Catalysed by molybdopterin adenylyltransferase: moaB (MMSR116_21245).
(5) Adenylated molybdopterin => Molybdoenzyme molybdenum cofactor. Reaction R09735.

[Further reactions]
7,8-Dihydroneopterin => 6-(Hydroxymethyl)-7,8-dihydropterin. 7,8-Dihydroneopterin <=> Glycolaldehyde + 6-(Hydroxymethyl)-7,8-dihydropterin (R03504, EC 4.1.2.25). Catalysed by 7,8-dihydroneopterin aldolase/epimerase/oxygenase: folB (MMSR116_16600).
6-(Hydroxymethyl)-7,8-dihydropterin => 6-Hydroxymethyl-7,8-dihydropterin diphosphate. ATP + 6-(Hydroxymethyl)-7,8-dihydropterin <=> AMP + 6-Hydroxymethyl-7,8-dihydropterin diphosphate (R03503, EC 2.7.6.3). Catalysed by 2-amino-4-hydroxy-6-hydroxymethyldihydropteridine diphosphokinase: folK (MMSR116_16595).
6-(Hydroxymethyl)-7,8-dihydropterin => Dihydropteroate. 6-(Hydroxymethyl)-7,8-dihydropterin + 4-Aminobenzoate <=> Dihydropteroate + H2O (R03066, EC 2.5.1.15). Catalysed by dihydropteroate synthase: folP (MMSR116_16605).
6-Hydroxymethyl-7,8-dihydropterin diphosphate => Dihydropteroate. 6-Hydroxymethyl-7,8-dihydropterin diphosphate + 4-Aminobenzoate <=> Diphosphate + Dihydropteroate (R03067, EC 2.5.1.15). Catalysed by dihydropteroate synthase: folP.
GTP => 2,5-Diamino-6-(5-phospho-D-ribosylamino)pyrimidin-4(3H)-one. GTP + 4 H2O <=> Formate + 2,5-Diamino-6-(5-phospho-D-ribosylamino)pyrimidin-4(3H)-one + 2 Orthophosphate (R00425, EC 3.5.4.25). Catalysed by 3,4-dihydroxy 2-butanone 4-phosphate synthase / GTP cyclohydrolase II: ribB (MMSR116_13905).
7,8-Dihydroneopterin 3'-triphosphate => 6-Pyruvoyltetrahydropterin. 7,8-Dihydroneopterin 3'-triphosphate <=> 6-Pyruvoyltetrahydropterin + Triphosphate (R04286, EC 4.2.3.12). Catalysed by 6-pyruvoyltetrahydropterin/6-carboxytetrahydropterin synthase: queD.
7,8-Dihydroneopterin => 7,8-Dihydroxanthopterin. 7,8-Dihydroneopterin + Oxygen <=> 7,8-Dihydroxanthopterin + Formate + Glycolaldehyde (R11037, EC 1.13.11.81). Catalysed by 7,8-dihydroneopterin aldolase/epimerase/oxygenase: folB.
7,8-Dihydroneopterin <=> 7,8-Dihydromonapterin (R11073, EC 5.1.99.8). Catalysed by 7,8-dihydroneopterin aldolase/epimerase/oxygenase: folB.
Molybdoenzyme molybdenum cofactor => Guanylyl molybdenum cofactor. Molybdoenzyme molybdenum cofactor + GTP <=> Guanylyl molybdenum cofactor + Diphosphate (R11581, EC 2.7.7.77). Catalysed by molybdenum cofactor guanylyltransferase: mobA (MMSR116_23460).
Chorismate => 4-Amino-4-deoxychorismate. Chorismate + L-Glutamine <=> 4-Amino-4-deoxychorismate + L-Glutamate (R01716, EC 2.6.1.85). Catalysed by para-aminobenzoate synthetase component I: pabB (MMSR116_01060).
5-Phospho-alpha-D-ribose 1-diphosphate + 4-Hydroxybenzoate => 4-(beta-D-Ribofuranosyl)phenol 5'-phosphate. 5-Phospho-alpha-D-ribose 1-diphosphate + 4-Hydroxybenzoate <=> 4-(beta-D-Ribofuranosyl)phenol 5'-phosphate + CO2 + Diphosphate (R11102, EC 2.4.2.54). Catalysed by beta-ribofuranosylaminobenzene 5'-phosphate synthase: MMSR116_16675.

[Modules complete in this genome]
PreQ1 biosynthesis, GTP => 7-Aminomethyl-7-deazaguanine (M00988)
